Path2Models BMID000000140260: Histidine metabolism
Organism: Novosphingobium sp. PP1Y
20 reactions and 32 genes.
The model assigns no subsystems; reactions are grouped by the KEGG pathway of their KEGG reaction, so a group may be only a fragment of its pathway. Arrows are two-way because the pipeline did not curate directions.

1. 4,5-Dihydro-4-oxo-5-imidazolepropanoate hydro-lyase, EC 4.2.1.49
   H(+) + 4-Imidazolone-5-propanoate ⇌ H(+) + H2O + trans-urocanate  (intracellular)
   Genes: PP1Y_AT17577 or MetaCyc_GJD2_1688_MONOMER

2. L-histidine ammonia-lyase (urocanate-forming), EC 4.3.1.3
   NH4(+) + trans-urocanate ⇌ L-histidine zwitterion  (intracellular)
   Genes: PP1Y_AT17599 or MetaCyc_GJD2_1690_MONOMER

3. L-histidinal:NAD+ oxidoreductase, EC 1.1.1.23
   H2O + L-histidinal + NAD(+) ⇌ 2 H(+) + NADH(2-) + L-histidine zwitterion  (intracellular)
   Genes: PP1Y_AT28433 or MetaCyc_GJD2_4041_MONOMER or MetaCyc_GJD2_2702_MONOMER

4. L-Histidinol:NAD+ oxidoreductase, EC 1.1.1.23
   H(+) + NADH(2-) + L-histidinal ⇌ L-histidinol(1+) + NAD(+)  (intracellular)
   Genes: PP1Y_AT28433 or MetaCyc_GJD2_4041_MONOMER or MetaCyc_GJD2_2702_MONOMER

5. L-Histidinol-phosphate phosphohydrolase, EC 3.1.3.15
   L-histidinol(1+) + phosphate ⇌ L-histidinol phosphate(1-) + H2O  (intracellular)
   Genes: MetaCyc_GJD2_818_MONOMER

6. 5-Amino-2-oxopentanoate:2-oxoglutarate aminotransferase, EC 2.6.1.9
   3-(imidazol-4-yl)-2-oxopropyl phosphate(2-) + L-glutamate ⇌ L-histidinol phosphate(1-) + 2-oxoglutarate  (intracellular)
   Genes: PP1Y_AT5921 or MetaCyc_GJD2_586_MONOMER

7. R00270
   H(+) + H2O + 4-oxoglutaramate ⇌ H(+) + NH4(+) + 2-oxoglutarate  (intracellular)

8. N-Formimino-L-glutamate iminohydrolase, EC 3.5.3.13
   H2O + N-formimidoyl-L-glutamate(1-) ⇌ N-formyl-L-glutamate(2-) + NH4(+)  (intracellular)
   Genes: MetaCyc_GJD2_1691_MONOMER

9. N-Formyl-L-glutamate amidohydrolase, EC 3.5.1.68
   formate + L-glutamate ⇌ N-formyl-L-glutamate(2-) + H2O  (intracellular)
   Genes: MetaCyc_GJD2_2849_MONOMER or MetaCyc_GJD2_2878_MONOMER

10. Imidazole acetaldehyde:NAD+ oxidoreductase, EC 1.2.1.3
   2 H(+) + NADH(2-) + imidazole-4-acetate ⇌ imidazole-4-acetaldehyde + H2O + NAD(+)  (intracellular)
   Genes: MetaCyc_GJD2_3883_MONOMER or MetaCyc_GJD2_563_MONOMER or MetaCyc_GJD2_1126_MONOMER

11. 1-(5-phospho-D-ribosyl)-ATP:diphosphate phospho-alpha-D-ribosyl-transferase, EC 2.4.2.17
   ATP + 5-phosphoribosyl diphosphate ⇌ diphosphate(3-) + 1-(5-phospho-D-ribosyl)-ATP  (intracellular)
   Genes: PP1Y_AT19502 or PP1Y_AT28427 or MetaCyc_GJD2_1885_MONOMER or MetaCyc_GJD2_2701_MONOMER

12. Phosphoribosyl-ATP pyrophosphohydrolase, EC 3.6.1.31
   H(+) + diphosphate(3-) + 1-(5-phosphoribosyl)-5'-AMP ⇌ 1-(5-phospho-D-ribosyl)-ATP + H2O  (intracellular)
   Genes: PP1Y_AT8545 or MetaCyc_GJD2_823_MONOMER

13. D-erythro-1-(Imidazol-4-yl)glycerol 3-phosphate hydro-lyase, EC 4.2.1.19
   3-(imidazol-4-yl)-2-oxopropyl phosphate(2-) + H2O ⇌ D-erythro-1-(imidazol-4-yl)glycerol 3-phosphate(2-)  (intracellular)
   Genes: PP1Y_AT8516 or MetaCyc_GJD2_818_MONOMER

14. R04558, EC 2.4.2.-, 4.1.3.-
   H(+) + D-erythro-1-(imidazol-4-yl)glycerol 3-phosphate(2-) + 5-amino-1-(5-phospho-D-ribosyl)imidazole-4-carboxamide(2-) + L-glutamate ⇌ 5-[(5-phospho-1-deoxy-D-ribulos-1-ylimino)methylamino]-1-(5-phospho-D-ribosyl)imidazole-4-carboxamide + L-glutamine zwitterion  (intracellular)
   Genes: PP1Y_AT8534 or PP1Y_AT8525 or MetaCyc_GJD2_822_MONOMER

15. N-(5'-Phospho-D-ribosylformimino)-5-amino-1- (5''-phospho-D-ribosyl)-4-imidazolecarboxamide ketol-isomerase, EC 5.3.1.16
   1-(5-phospho-D-ribosyl)-5-[(5-phospho-D-ribosylamino)methylideneamino]imidazole-4-carboxamide(4-) ⇌ 5-[(5-phospho-1-deoxy-D-ribulos-1-ylimino)methylamino]-1-(5-phospho-D-ribosyl)imidazole-4-carboxamide  (intracellular)
   Genes: PP1Y_AT8530 or MetaCyc_GJD2_821_MONOMER

16. 1-(5-phospho-D-ribosyl)-AMP 1,6-hydrolase, EC 3.5.4.19
   1-(5-phospho-D-ribosyl)-5-[(5-phospho-D-ribosylamino)methylideneamino]imidazole-4-carboxamide(4-) ⇌ 1-(5-phosphoribosyl)-5'-AMP + H2O  (intracellular)
   Genes: PP1Y_AT25323 or MetaCyc_GJD2_2396_MONOMER

17. R04282
   H(+) + H2O + 4-Imidazolone-5-propanoate ⇌ H(+) + formyl-isoglutamine  (intracellular)

18. 4-imidazolone-5-propanoate amidohydrolase, EC 3.5.2.7
   H(+) + H2O + 4-Imidazolone-5-propanoate ⇌ H(+) + N-formimidoyl-L-glutamate(1-)  (intracellular)
   Genes: MetaCyc_GJD2_1690_MONOMER

19. N-Formimino-L-glutamate formiminohydrolase, EC 3.5.3.8
   H2O + N-formimidoyl-L-glutamate(1-) ⇌ formamide + L-glutamate  (intracellular)
   Genes: PP1Y_AT17591 or MetaCyc_GJD2_1689_MONOMER

20. 5-Formiminotetrahydrofolate:L-glutamate N-formiminotransferase, EC 2.1.2.5, 4.3.1.4
   L-glutamate + 5-formimidoyltetrahydrofolate(2-) ⇌ N-formimidoyl-L-glutamate(1-) + (6S)-5,6,7,8-tetrahydrofolate  (intracellular)
   Genes: PP1Y_AT17591